phosphate acquisition

Organism: Ostreococcus lucimarinus
Source: OlucimarinusCyc enzyme list, placed on PMN pathways by enzyme name (computationally predicted pathway/genome database)

Reaction steps:
1. a phosphate monoester + H2O => an alcohol + phosphate (EC 3.1.3.2; ACID-PHOSPHATASE-RXN)
   enzyme: acid phosphatase / phosphotransferase, encoded by GWEUK.3.486.1, FGENESH1_PG.C_CHR_200023, FGENESH1_PG.C_CHR_12000167, GWEUK.5.156.1

Genes (4): GWEUK.3.486.1, FGENESH1_PG.C_CHR_200023, FGENESH1_PG.C_CHR_12000167, GWEUK.5.156.1

Identifier: PWY-6348
Pathway class: Phosphorus Compound Metabolism
Evidence in the reference record: computational

Summary (from the reference record of this pathway):
General Background Plant growth and development requires macro and micronutrients, some of which are available only from external sources like the soil in which they grow. Phosphorous is one such essential macronutrient, it is usually absorbed and utilized by the plants in the form of phosphate (also known as inorganic phosphate, or Pi) [PMID 18713395]. Many soils are deficient in phosphate, leading to phosphate starvation for plants growing in them. Plants develop several strategies to overcome phosphate limitation, including morphological, biochemical and physiological responses to enhance the acquisition of this vital macronutrient. These combined responses enhance the chances of plants to survive the prospects of phosphate starvation. Due to continous leaching, ancient soils are known to become limited in the availability of phosphate. Once absorbed, the phosphate is utilized inside the cells at optimum cellular concentration for the various developmental and biochemical processes. Phosphate acquisition is a complicated process and has various modified routes. The phosphate homeostasis is maintained by acquisition, limited consumption and effective recycling, when the supply and demand is not equitable. The molecular basis for these strategies is being studied in a number of species [PMID 19168668]. The Gulf Ryegrass is an ideal model plant as it hyperaccumulates phosphate utilizing multiple acquisition and mobilization systems under varying phosphate regimes [PMID 1882180]. In some plants the chief enzymes that partcipate in the transport and recycling of phosphate are developmentally regulated [PMID 12021284]. About This Pathway The Purple Acid Phosphatases (PAP's) are said to play a role in phosphate salvaging when cells are depleted or starved of phosphate and under oxidative stress. Thus PAP's are crucial for the cellular metabolism and energy transduction processes. PAP's have also been isolated from mammalian and fungal sources, although the physiological function of these enzymes has yet to be established [PMID 10510276]. Genes encoding such enzymes are also present in some bacteria, including cyanobacteria, but their role is not clear. It has been suggested that they prevent damage caused by generated by invaded host cells (mycobacteria) or by the light-harvesting complex (cyanobacteria) [PMID 11024303]. However, the enzyme of Burkholderia cenocepacia J2315 is induced by lack of phosphate and excreted from the cell, suggesting it may be involved in phosphate acquisition [PMID 19376213]. The PAP enzymes may exist in two forms: the inactive purple form, where the redox-active iron is in the ferric state, and the active pink form, where the iron is reduced to the ferrous state.The PAP's are expressed in a tissue specific manner and often exist as isozymes [PMID 16244908, 15375722]. The isozymes exhibit variation in molecular structure, substrate specficity and localization. Some PAP's, such as alkaline peroxidase / purple acid phosphatase from Solanum lycopersicum, are multifunctional enzymes that have both a purple acid phosphatase and an alkaline peroxidase function. These enzymes are hypothesized to function in the production of reactive oxygen species (ROS) [PMID 12473124]. The phosphatase and oxygen radical-generating activities of PAP's are functionally independent, similar to those of mammalian PAP [PMID 11890682].
